Organism: Streptomyces triticirhizae. Proteins placed by automatic annotation (unreviewed entries).

Sub-pathway: chorismate from D-erythrose 4-phosphate and phosphoenolpyruvate
Step 1 of 7: 3-deoxy-7-phosphoheptulonate synthase (EC 2.5.1.54). Genes: EBN88_27455 (A0A3M2KYP8), EBN88_27450 (A0A3M2L4W5), EBN88_20070 (A0A3M2LHV9)
  D-erythrose 4-phosphate + phosphoenolpyruvate + H2O = 7-phospho-2-dehydro-3-deoxy-D-arabino-heptonate + phosphate [RHEA:14717]
Step 2 of 7: 3-dehydroquinate synthase (EC 4.2.3.4). Genes: aroB (EBN88_17650, A0A3M2LPT9)
  7-phospho-2-dehydro-3-deoxy-D-arabino-heptonate = 3-dehydroquinate + phosphate [RHEA:21968]
Step 3 of 7: 3-dehydroquinate dehydratase (EC 4.2.1.10). Genes: aroQ (EBN88_17645, A0A3M2LKW1)
  3-dehydroquinate = 3-dehydroshikimate + H2O [RHEA:21096]
Step 5 of 7: shikimate kinase (EC 2.7.1.71). Genes: aroK (EBN88_17655, A0A3M2LLW7)
  shikimate + ATP = 3-phosphoshikimate + ADP + H(+) [RHEA:13121]
Step 6 of 7: 3-phosphoshikimate 1-carboxyvinyltransferase (EC 2.5.1.19). Genes: aroA (EBN88_13260, A0A3M2LTI2)
  3-phosphoshikimate + phosphoenolpyruvate = 5-O-(1-carboxyvinyl)-3-phosphoshikimate + phosphate [RHEA:21256]
Step 7 of 7: chorismate synthase (EC 4.2.3.5). Genes: aroC (EBN88_17660, A0A3M2LKW8)
  5-O-(1-carboxyvinyl)-3-phosphoshikimate = chorismate + phosphate [RHEA:21020]

Pathway: chorismate biosynthesis (metabolic intermediate biosynthesis) in Streptomyces triticirhizae.
